One subsystem of 2060066.9 (emmamglass/ProbioticsAndWomensHealth), a genome-scale metabolic model of Chimaeribacter arupi: 3 reactions and 8 genes.
The model file names no subsystems; reactions are grouped by the subsystem or pathway that their identifiers have in BiGG, VMH, KEGG or MetaCyc, so a group may be only a fragment of its pathway.
The model names genes by KEGG entries, such as sfg:AV650_02770. These are probably homologs, not this organism's own genes.

1. Digalactosylceramide galactohydrolase, EC 3.2.1.22
   Digalactosylceramide + H2O ⇌ beta D-Galactose + Cerebroside  (cytosol)
   Genes: sfg:AV650_02770

2. Sulfatide sulfohydrolase, EC 3.1.6.1, 3.1.6.8
   Sulfatide + H2O ⇌ Sulfate + H+ + Cerebroside  (cytosol)
   Genes: mesm:EJ066_13465 or pcay:FRD00_07775 or moc:BB934_10175 or aalg:AREALGSMS7_03288 or vir:X953_15095

3. R06099, EC 3.2.1.23
   LacCer + H2O ⇌ Glucocerebroside + alpha-D-Galactose  (cytosol)
   Genes: grc:GI584_08315 or slq:M495_16290

Subsystem: Sphingolipid metabolism